UDP-alpha-D-xylose biosynthesis in Hesseltinella vesiculosa

Class: Nucleotide-sugar biosynthesis. Proteins placed by automatic annotation (unreviewed entries).

Sub-pathway: UDP-alpha-D-xylose from UDP-alpha-D-glucuronate
Step 1 of 1: UDP-glucuronate decarboxylase (EC 4.1.1.35). Genes: DM01DRAFT_1382668 (A0A1X2GLD3)
  UDP-alpha-D-glucuronate + H(+) = UDP-alpha-D-xylose + CO2 [RHEA:23916]
